# Glycolysis / Gluconeogenesis - Dinoroseobacter shibae
KEGG pathway dsh00010
Organism: Dinoroseobacter shibae (Prokaryotes > Bacteria > Alphaproteobacteria > Dinoroseobacter)
The steps and any description are KEGG's general ones. This genome's genes are matched to them by orthology.
Class: Metabolism > Carbohydrate metabolism

[Glycolysis (Embden-Meyerhof pathway), glucose => pyruvate (module M00001, complete in this genome)]
(1) alpha-D-Glucose => alpha-D-Glucose 6-phosphate. ATP + alpha-D-Glucose <=> ADP + alpha-D-Glucose 6-phosphate (R01786, EC 2.7.1.2). Catalysed by glucokinase: glk (Dshi_1655).
(2) alpha-D-Glucose 6-phosphate <=> D-Fructose 6-phosphate (R13199, EC 5.3.1.9). Catalysed by glucose-6-phosphate isomerase: pgi (Dshi_1682).
(3) D-Fructose 6-phosphate => D-Fructose 1,6-bisphosphate. ATP + D-Fructose 6-phosphate <=> ADP + D-Fructose 1,6-bisphosphate (R00756, EC 2.7.1.11). Catalysed by 6-phosphofructokinase 2: Dshi_1621.
(4) D-Fructose 1,6-bisphosphate <=> Glycerone phosphate + D-Glyceraldehyde 3-phosphate (R01068, EC 4.1.2.13). Catalysed by fructose-bisphosphate aldolase, class I: fda (Dshi_2156); fructose-bisphosphate aldolase, class II: fbaA (Dshi_1266).
(5) Glycerone phosphate <=> D-Glyceraldehyde 3-phosphate. D-Glyceraldehyde 3-phosphate <=> Glycerone phosphate (R01015, EC 5.3.1.1). Catalysed by triosephosphate isomerase (TIM): tpiA (Dshi_2078).
(6) D-Glyceraldehyde 3-phosphate <=> 3-Phospho-D-glyceroyl phosphate. D-Glyceraldehyde 3-phosphate + Orthophosphate + NAD+ <=> 3-Phospho-D-glyceroyl phosphate + NADH + H+ (R01061, EC 1.2.1.12). Catalysed by glyceraldehyde 3-phosphate dehydrogenase (phosphorylating): gap2 (Dshi_1740), gap1 (Dshi_1742), gap3 (Dshi_2685).
(7) 3-Phospho-D-glyceroyl phosphate <=> 3-Phospho-D-glycerate. ATP + 3-Phospho-D-glycerate <=> ADP + 3-Phospho-D-glyceroyl phosphate (R01512, EC 2.7.2.3). Catalysed by phosphoglycerate kinase: pgk (Dshi_2155).
(8) 3-Phospho-D-glycerate <=> 2-Phospho-D-glycerate. 2-Phospho-D-glycerate <=> 3-Phospho-D-glycerate (R01518, EC 5.4.2.12). Catalysed by 2,3-bisphosphoglycerate-independent phosphoglycerate mutase: ipgm (Dshi_0089).
(9) 2-Phospho-D-glycerate <=> Phosphoenolpyruvate. 2-Phospho-D-glycerate <=> Phosphoenolpyruvate + H2O (R00658, EC 4.2.1.11). Catalysed by enolase 1/2/3: eno (Dshi_2145).
(10) Phosphoenolpyruvate => Pyruvate. ATP + Pyruvate <=> ADP + Phosphoenolpyruvate (R00200, EC 2.7.1.40). Catalysed by pyruvate kinase: pykA (Dshi_0228).

[Gluconeogenesis, oxaloacetate => fructose-6P (module M00003, complete in this genome)]
(1) Oxaloacetate => Phosphoenolpyruvate. ATP + Oxaloacetate <=> ADP + Phosphoenolpyruvate + CO2 (R00341, EC 4.1.1.49). Catalysed by phosphoenolpyruvate carboxykinase (ATP): pckA (Dshi_0213).
(2) Phosphoenolpyruvate <=> 2-Phospho-D-glycerate. Reaction R00658 (eno), as in step 9 of module M00001.
(3) 2-Phospho-D-glycerate <=> 3-Phospho-D-glycerate. Reaction R01518 (ipgm), as in step 8 of module M00001.
(4) 3-Phospho-D-glycerate <=> 3-Phospho-D-glyceroyl phosphate. Reaction R01512 (pgk), as in step 7 of module M00001.
(5) 3-Phospho-D-glyceroyl phosphate <=> D-Glyceraldehyde 3-phosphate. Reaction R01061 (gap2, gap1, gap3), as in step 6 of module M00001.
(6) D-Glyceraldehyde 3-phosphate <=> Glycerone phosphate. Reaction R01015 (tpiA), as in step 5 of module M00001.
(7) Glycerone phosphate + D-Glyceraldehyde 3-phosphate <=> D-Fructose 1,6-bisphosphate. Reaction R01068 (fda, fbaA), as in step 4 of module M00001.
(8) D-Fructose 1,6-bisphosphate => D-Fructose 6-phosphate. D-Fructose 1,6-bisphosphate + H2O <=> D-Fructose 6-phosphate + Orthophosphate (R00762, EC 3.1.3.11). Catalysed by fructose-1,6-bisphosphatase II / sedoheptulose-1,7-bisphosphatase: glpX (Dshi_2274).

[Pyruvate oxidation, pyruvate => acetyl-CoA (module M00307, complete in this genome)]
(1) Pyruvate + Thiamin diphosphate => 2-(alpha-Hydroxyethyl)thiamine diphosphate. Pyruvate + Thiamin diphosphate <=> 2-(alpha-Hydroxyethyl)thiamine diphosphate + CO2 (R00014, EC 1.2.4.1). Catalysed by pyruvate dehydrogenase E1 component subunit alpha: pdhA1 (Dshi_2158); pyruvate dehydrogenase E1 component subunit beta: pdhB2 (Dshi_2159); pyruvate dehydrogenase E1 component: aceE (Dshi_1968).
(2) 2-(alpha-Hydroxyethyl)thiamine diphosphate + Enzyme N6-(lipoyl)lysine <=> [Dihydrolipoyllysine-residue acetyltransferase] S-acetyldihydrolipoyllysine + Thiamin diphosphate (R03270, EC 1.2.4.1). Catalysed by pyruvate dehydrogenase E1 component subunit alpha: pdhA1; pyruvate dehydrogenase E1 component subunit beta: pdhB2; pyruvate dehydrogenase E1 component: aceE.
(3) [Dihydrolipoyllysine-residue acetyltransferase] S-acetyldihydrolipoyllysine <=> Acetyl-CoA + Enzyme N6-(dihydrolipoyl)lysine. Acetyl-CoA + Enzyme N6-(dihydrolipoyl)lysine <=> CoA + [Dihydrolipoyllysine-residue acetyltransferase] S-acetyldihydrolipoyllysine (R02569, EC 2.3.1.12). Catalysed by pyruvate dehydrogenase E2 component (dihydrolipoyllysine-residue acetyltransferase): aceF (Dshi_1967), pdhC1 (Dshi_2160).
* Alternative to steps 1-3: Pyruvate => Acetyl-CoA. Pyruvate + CoA + NAD+ <=> Acetyl-CoA + CO2 + NADH + H+ (R00209, EC 1.2.1.104). Catalysed by pyruvate dehydrogenase E1 component subunit alpha: pdhA1; pyruvate dehydrogenase E1 component subunit beta: pdhB2; pyruvate dehydrogenase E1 component: aceE; dihydrolipoyl dehydrogenase: lpdV (Dshi_1811), lpdA (Dshi_1966), lpd (Dshi_2886); pyruvate dehydrogenase E2 component (dihydrolipoyllysine-residue acetyltransferase): aceF, pdhC1.
(4) Enzyme N6-(dihydrolipoyl)lysine <=> Enzyme N6-(lipoyl)lysine. Enzyme N6-(dihydrolipoyl)lysine + NAD+ <=> Enzyme N6-(lipoyl)lysine + NADH + H+ (R07618, EC 1.8.1.4). Catalysed by dihydrolipoyl dehydrogenase: lpdV, lpdA, lpd.

[Further reactions]
* alpha-D-Glucose <=> beta-D-Glucose (R01602, EC 5.1.3.3). Catalysed by aldose 1-epimerase: mro (Dshi_2683).
* beta-D-Glucose => beta-D-Glucose 6-phosphate. ATP + beta-D-Glucose <=> ADP + beta-D-Glucose 6-phosphate (R01600, EC 2.7.1.2). Catalysed by glucokinase: glk.
* alpha-D-Glucose 6-phosphate <=> beta-D-Glucose 6-phosphate (R02739, EC 5.3.1.9). Catalysed by glucose-6-phosphate isomerase: pgi.
* alpha-D-Glucose 6-phosphate <=> beta-D-Fructose 6-phosphate (R02740, EC 5.3.1.9). Catalysed by glucose-6-phosphate isomerase: pgi.
* Pyruvate <=> Phosphoenolpyruvate. ATP + Pyruvate + Orthophosphate <=> AMP + Phosphoenolpyruvate + Diphosphate (R00206, EC 2.7.9.1). Catalysed by pyruvate, orthophosphate dikinase: Dshi_2401.
* Acetate => Acetyl-CoA. ATP + Acetate + CoA <=> AMP + Diphosphate + Acetyl-CoA (R00235, EC 6.2.1.1). Catalysed by acetyl-CoA synthetase: acs (Dshi_3553), acsA (Dshi_1399).
* Acetaldehyde <=> Acetate. Acetaldehyde + NAD+ + H2O <=> Acetate + NADH + H+ (R00710, EC 1.2.1.3). Catalysed by aldehyde dehydrogenase (NAD+): ald (Dshi_3017), puuC (Dshi_3021), Dshi_1430.
* Acetaldehyde <=> Acetate. Acetaldehyde + NADP+ + H2O <=> Acetate + NADPH + H+ (R00711, EC 1.2.1.-). Catalysed by aldehyde dehydrogenase: Dshi_1095.
* Ethanol <=> Acetaldehyde. Ethanol + NAD+ <=> Acetaldehyde + NADH + H+ (R00754, EC 1.1.1.1). Catalysed by alcohol dehydrogenase: Dshi_1078; S-(hydroxymethyl)glutathione dehydrogenase / alcohol dehydrogenase: adhI (Dshi_0103), Dshi_0473; alcohol dehydrogenase, propanol-preferring: adhA (Dshi_0931).
* D-Glucose 1-phosphate <=> alpha-D-Glucose 6-phosphate (R00959, EC 5.4.2.2). Catalysed by phosphoglucomutase: pgm (Dshi_2020).
* Ethanol <=> Acetaldehyde. Ethanol + 2 Ferricytochrome c <=> 2 Ferrocytochrome c + Acetaldehyde + 2 H+ (R05198, EC 1.1.2.8). Catalysed by alcohol dehydrogenase (cytochrome c): exaA (Dshi_2673).

[Modules complete in this genome]
* Glycolysis, core module involving three-carbon compounds (M00002)
* Gluconeogenesis, oxaloacetate => fructose-6P (M00003)
* Glycolysis (Embden-Meyerhof pathway), glucose => pyruvate (M00001)
* Pyruvate oxidation, pyruvate => acetyl-CoA (M00307)
